# Biotin metabolism - Streptococcus merionis
KEGG pathway smen00780
Organism: Streptococcus merionis (Prokaryotes > Bacteria > Bacilli > Streptococcus)
Genes are placed on KEGG's reference pathway by orthology. The organism may not use every step.
Class: Metabolism > Metabolism of cofactors and vitamins

[Pimeloyl-ACP biosynthesis, BioC-BioH pathway, malonyl-ACP => pimeloyl-ACP (module M00572, partly present)]
1. Malonyl-[acyl-carrier protein] => Malonyl-[acp] methyl ester. Reaction R09543. No gene is listed for this step.
2. Malonyl-[acp] methyl ester => 3-Ketoglutaryl-[acp] methyl ester. Malonyl-[acp] methyl ester + Malonyl-[acyl-carrier protein] <=> 3-Ketoglutaryl-[acp] methyl ester + CO2 + Acyl-carrier protein (R10115, EC 2.3.1.179). Catalysed by 3-oxoacyl-[acyl-carrier-protein] synthase II: fabF (SAMEA4412692_1674).
3. 3-Ketoglutaryl-[acp] methyl ester => 3-Hydroxyglutaryl-[acp] methyl ester. 3-Ketoglutaryl-[acp] methyl ester + NADPH + H+ <=> 3-Hydroxyglutaryl-[acp] methyl ester + NADP+ (R10116, EC 1.1.1.100). Catalysed by 3-oxoacyl-[acyl-carrier protein] reductase: fabG_1 (SAMEA4412692_0280), ucpA (SAMEA4412692_0620), fabG_2 (SAMEA4412692_1675).
4. 3-Hydroxyglutaryl-[acp] methyl ester => Enoylglutaryl-[acp] methyl ester. 3-Hydroxyglutaryl-[acp] methyl ester <=> Enoylglutaryl-[acp] methyl ester + H2O (R10117, EC 4.2.1.59). Catalysed by 3-hydroxyacyl-[acyl-carrier-protein] dehydratase: fabZ (SAMEA4412692_1672).
5. Enoylglutaryl-[acp] methyl ester => Glutaryl-[acp] methyl ester. Reaction R10118. No gene is listed for this step.
6. Glutaryl-[acp] methyl ester => 3-Ketopimeloyl-[acp] methyl ester. Glutaryl-[acp] methyl ester + Malonyl-[acyl-carrier protein] <=> 3-Ketopimeloyl-[acp] methyl ester + CO2 + Acyl-carrier protein (R10119, EC 2.3.1.179). Catalysed by 3-oxoacyl-[acyl-carrier-protein] synthase II: fabF.
7. 3-Ketopimeloyl-[acp] methyl ester => 3-Hydroxypimeloyl-[acp] methyl ester. 3-Ketopimeloyl-[acp] methyl ester + NADPH + H+ <=> 3-Hydroxypimeloyl-[acp] methyl ester + NADP+ (R10120, EC 1.1.1.100). Catalysed by 3-oxoacyl-[acyl-carrier protein] reductase: fabG_1, ucpA, fabG_2.
8. 3-Hydroxypimeloyl-[acp] methyl ester => Enoylpimeloyl-[acp] methyl ester. 3-Hydroxypimeloyl-[acp] methyl ester <=> Enoylpimeloyl-[acp] methyl ester + H2O (R10121, EC 4.2.1.59). Catalysed by 3-hydroxyacyl-[acyl-carrier-protein] dehydratase: fabZ.
9. Enoylpimeloyl-[acp] methyl ester => Pimeloyl-[acyl-carrier protein] methyl ester. Reaction R10122. No gene is listed for this step.
10. Pimeloyl-[acyl-carrier protein] methyl ester => Pimeloyl-[acyl-carrier protein]. Reaction R09725. No gene is listed for this step.

[Further reactions]
  Biotin => Biotinyl-5'-AMP. ATP + Biotin <=> Diphosphate + Biotinyl-5'-AMP (R01074, EC 6.3.4.15). Catalysed by BirA family transcriptional regulator, biotin operon repressor / biotin---[acetyl-CoA-carboxylase] ligase: birA (SAMEA4412692_0948).
  Biotinyl-5'-AMP => Holo-[carboxylase]. Biotinyl-5'-AMP + Apo-[carboxylase] <=> AMP + Holo-[carboxylase] (R05145, EC 6.3.4.15). Catalysed by BirA family transcriptional regulator, biotin operon repressor / biotin---[acetyl-CoA-carboxylase] ligase: birA.
